UDP-alpha-D-glucuronate biosynthesis in Umbelopsis vinacea

Class: Nucleotide-sugar biosynthesis. Proteins placed by automatic annotation (unreviewed entries).

Sub-pathway: UDP-alpha-D-glucuronate from UDP-alpha-D-glucose
Step 1 of 1: UDP-glucose 6-dehydrogenase (EC 1.1.1.22). Genes: INT44_001441 (A0A8H7PS82), INT44_007816 (A0A8H7UCY1)
  UDP-alpha-D-glucose + 2 NAD(+) + H2O = UDP-alpha-D-glucuronate + 2 NADH + 3 H(+) [RHEA:23596]
